Protein modification > cysteine disulfide formation > chloroplast > thiol-disulfide oxidoreductase (LTO1)
Zea mays, MapMan bin assignment (MapMan store resource 537)

Identifier: 18.12.2.1
Parent bin: Protein modification > cysteine disulfide formation > chloroplast

Genes assigned to this bin (1):
- LOC100193951 (Thiol-disulfide oxidoreductase LTO1)
